AGORA2 Achromobacter xylosoxidans ERR2221245: Butanoate metabolism
Organism: Achromobacter xylosoxidans ERR2221245
10 reactions and 30 genes.

1. acyl-CoA dehydrogenase (hexanoyl-CoA) (ACOAD2), EC 1.3.8.1
   proton + trans-Hex-2-enoyl-CoA + Nicotinamide adenine dinucleotide - reduced <-> Hexanoyl-CoA (n-C6:0CoA) + Nicotinamide adenine dinucleotide  (cytosol)
   Genes: ERR2221245.contigs.RAST.CDS.5939 or ERR2221245.contigs.RAST.CDS.4987
   MetaNetX MNXR413

2. (R)-3-Hydroxybutanoate:NAD+ oxidoreductase (BDH), EC 1.1.1.30
   (R)-3-hydroxybutyrate + Nicotinamide adenine dinucleotide <-> Acetoacetate + proton + Nicotinamide adenine dinucleotide - reduced  (cytosol)
   Genes: ERR2221245.contigs.RAST.CDS.64 or ERR2221245.contigs.RAST.CDS.3200 or ERR2221245.contigs.RAST.CDS.605 or ERR2221245.contigs.RAST.CDS.3045 or ERR2221245.contigs.RAST.CDS.4670
   MetaNetX MNXR943

3. Hydroxymethylglutaryl-CoA lyase (HMGL), EC 4.1.3.4
   Hydroxymethylglutaryl-CoA -> Acetoacetate + Acetyl-CoA  (cytosol)
   Genes: ERR2221245.contigs.RAST.CDS.3137 or ERR2221245.contigs.RAST.CDS.1016 or ERR2221245.contigs.RAST.CDS.653
   MetaNetX MNXR2984

4. Acetyl-CoA:butyrate-CoA transferase (BUTCT), EC 2.8.3.8
   Acetyl-CoA + Butyrate -> Acetate + Butanoyl-CoA  (cytosol)

5. acyl-CoA dehydrogenase (butanoyl-CoA) (ACOAD1), EC 1.3.8.1
   crotonoyl-CoA(4-) + proton + Nicotinamide adenine dinucleotide - reduced <-> Butanoyl-CoA + Nicotinamide adenine dinucleotide  (cytosol)
   Genes: (ERR2221245.contigs.RAST.CDS.5939 or ERR2221245.contigs.RAST.CDS.4987) or (ERR2221245.contigs.RAST.CDS.1568 or ERR2221245.contigs.RAST.CDS.2510 or ERR2221245.contigs.RAST.CDS.5372 or ERR2221245.contigs.RAST.CDS.2371 or ERR2221245.contigs.RAST.CDS.3821 or ERR2221245.contigs.RAST.CDS.266 or ERR2221245.contigs.RAST.CDS.3432 or ERR2221245.contigs.RAST.CDS.5249 or ERR2221245.contigs.RAST.CDS.492 or ERR2221245.contigs.RAST.CDS.1585)
   MetaNetX MNXR410

6. acyl-CoA dehydrogenase (butanoyl-CoA) (ACOAD1fi)
   Butanoyl-CoA + Flavin adenine dinucleotide oxidized -> crotonoyl-CoA(4-) + Flavin adenine dinucleotide reduced  (cytosol)

7. Phosphate butyryltransferase (EC 2.3.1.19) (PBUTT)
   Butanoyl-CoA + hydrogenphosphate <-> Butanoyl phosphate + Coenzyme A  (cytosol)
   Genes: ERR2221245.contigs.RAST.CDS.925
   MetaNetX MNXR5821

8. malate decarboxylating oxidoreductase (decarboxylating) (MALDDH), EC 1.1.1.83
   D-Malate + Nicotinamide adenine dinucleotide -> Carbon dioxide + Nicotinamide adenine dinucleotide - reduced + Pyruvate  (cytosol)
   Genes: (ERR2221245.contigs.RAST.CDS.1912 or ERR2221245.contigs.RAST.CDS.228) and (ERR2221245.contigs.RAST.CDS.1912 or ERR2221245.contigs.RAST.CDS.228)
   MetaNetX MNXR3382

9. acetoacetyl-CoA reductase reversible (PHPB2i)
   Acetoacetyl-CoA + proton + Nicotinamide adenine dinucleotide phosphate - reduced -> (S)-3-hydroxybutanoyl-CoA(4-) + Nicotinamide adenine dinucleotide phosphate  (cytosol)
   Genes: ERR2221245.contigs.RAST.CDS.491 or ERR2221245.contigs.RAST.CDS.2595 or ERR2221245.contigs.RAST.CDS.4519 or ERR2221245.contigs.RAST.CDS.3257 or ERR2221245.contigs.RAST.CDS.490

10. (S)-3-Hydroxybutanoyl-coa[c] 3-epimerase (3HBCOAE), EC 5.1.2.3
   (S)-3-hydroxybutanoyl-CoA(4-) <-> (R)-3-hydroxybutanoyl-CoA(4-)  (cytosol)
   Genes: ERR2221245.contigs.RAST.CDS.6200 or ERR2221245.contigs.RAST.CDS.2508
   MetaNetX MNXR6494